One subsystem of EMBL GEMs Crinalium epipsammum PCC 9333, a genome-scale metabolic model of Crinalium epipsammum PCC 9333: 17 reactions and 14 genes.
The model file names no subsystems; reactions are grouped by the subsystem or pathway that their identifiers have in BiGG, VMH, KEGG or MetaCyc, so a group may be only a fragment of its pathway.

reaction | equation | compartment | EC | gene rule | PMID
Dihydroxy-acid dehydratase (2,3-dihydroxy-3-methylbutanoate) | (R)-2,3-Dihydroxy-3-methylbutanoate -> 3-Methyl-2-oxobutanoate + H2O | cytosol | 4.2.1.9 | WP_015202516.1 or WP_041225966.1 | -
2-isopropylmalate synthase | 3-Methyl-2-oxobutanoate + Acetyl-CoA + H2O -> 3-Carboxy-3-hydroxy-4-methylpentanoate + CoA + H+ | cytosol | 2.3.3.13 | WP_015201496.1 or WP_015202275.1 or WP_015203944.1 | -
2-isopropylmalate hydratase | 2-Isopropylmaleate + H2O <-> 3-Carboxy-3-hydroxy-4-methylpentanoate | cytosol | 4.2.1.33 | - | -
Valine transaminase | 2-Oxoglutarate + L-Valine <-> 3-Methyl-2-oxobutanoate + L-Glutamate | cytosol | 2.6.1.6 | WP_015204274.1 | -
Valine-pyruvate aminotransferase | 3-Methyl-2-oxobutanoate + L-Alanine -> Pyruvate + L-Valine | cytosol | 2.6.1.66 | WP_015204402.1 | -
2-aceto-2-hydroxybutanoate synthase | 2-Oxobutanoate + H+ + Pyruvate -> (S)-2-Aceto-2-hydroxybutanoate + CO2 | cytosol | 2.2.1.6 | WP_015201333.1 and WP_015204074.1 and WP_015205120.1 | -
Ketol-acid reductoisomerase (2-Acetolactate) | (S)-2-Aceto-2-hydroxybutanoate + H+ + NADPH <-> (R)-2,3-Dihydroxy-3-methylpentanoate + NADP+ | cytosol | 1.1.1.86 | WP_015204218.1 | -
Dihydroxy-acid dehydratase (2,3-dihydroxy-3-methylpentanoate) | (R)-2,3-Dihydroxy-3-methylpentanoate -> (S)-3-Methyl-2-oxopentanoate + H2O | cytosol | 4.2.1.9 | WP_015202516.1 or WP_041225966.1 | -
Isoleucine transaminase | 2-Oxoglutarate + L-Isoleucine <-> (S)-3-Methyl-2-oxopentanoate + L-Glutamate | cytosol | 2.6.1.42 | WP_015204274.1 | -
Leucine transaminase | 2-Oxoglutarate + L-Leucine <-> 4-Methyl-2-oxopentanoate + L-Glutamate | cytosol | 2.6.1.67 | WP_015204274.1 | -
Leucine transaminase (irreversible) | 4-Methyl-2-oxopentanoate + L-Glutamate -> 2-Oxoglutarate + L-Leucine | cytosol | 2.6.1.67 | WP_015204274.1 | -
Acetolactate synthase | H+ + 2 Pyruvate -> (S)-2-Acetolactate + CO2 | cytosol | 2.2.1.6 | WP_015201333.1 and WP_015204074.1 and WP_015205120.1 | -
Ketol-acid reductoisomerase (2,3-dihydroxy-3-methylbutanoate) | (R)-2,3-Dihydroxy-3-methylbutanoate + NADP+ <-> (S)-2-Acetolactate + H+ + NADPH | cytosol | 1.1.1.86 | WP_015204218.1 | -
3-isopropylmalate dehydrogenase | 3-Carboxy-2-hydroxy-4-methylpentanoate + NAD+ -> 3-Carboxy-4-methyl-2-oxopentanoate + H+ + NADH | cytosol | 1.1.1.85 | WP_015205164.1 | -
2-Oxo-4-methyl-3-carboxypentanoate decarboxylation | 3-Carboxy-4-methyl-2-oxopentanoate + H+ -> 4-Methyl-2-oxopentanoate + CO2 | cytosol | 1.1.1.85 | none (spontaneous) | -
3-isopropylmalate dehydratase | 3-Carboxy-2-hydroxy-4-methylpentanoate <-> 2-Isopropylmaleate + H2O | cytosol | 4.2.1.33 | - | -
L-threonine deaminase | L-Threonine -> 2-Oxobutanoate + Ammonium | cytosol | 4.3.1.19 | WP_015203624.1 or WP_015204216.1 | -

Genes: WP_015201333.1, WP_015204074.1, WP_015205120.1, WP_015202516.1, WP_041225966.1, WP_015204274.1, WP_015205164.1, WP_015201496.1, WP_015202275.1, WP_015203944.1, WP_015204218.1, WP_015203624.1, WP_015204216.1, WP_015204402.1

Subsystem: Valine, leucine, and isoleucine metabolism